Organism: Chara braunii
Source: MapMan bin assignment (PLAZA 5.0)

Phosphoribohydrolase (1):
CBR_g29553

MapMan bin: Phytohormone action > cytokinin > biosynthesis
Identifier: 11.4.1
Parent bin: Phytohormone action > cytokinin
Child terms with annotated genes: Phytohormone action > cytokinin > biosynthesis > cytokinin phosphoribohydrolase (1)
